# Optc
Organism: Mus musculus (translated from human by orthology)
Identifier: G3UVW2

Regulation collected from pathway and interaction resources:
- Binding partners, no direction known: Crk [DOMINO, SPIKE; PMID 17474147]